Pathway: Lipopolysaccharide biosynthesis - Aliarcobacter lanthieri
KEGG pathway alan00540
Organism: Aliarcobacter lanthieri (Prokaryotes > Bacteria > Campylobacterota > Aliarcobacter)
Genes are placed on KEGG's reference pathway by orthology. The organism may not use every step.
Class: Metabolism > Glycan biosynthesis and metabolism

[KDO2-lipid A biosynthesis, Raetz pathway, LpxL-LpxM type (module M00060, partly present)]
1. UDP-N-acetyl-alpha-D-glucosamine => UDP-3-O-(3-hydroxytetradecanoyl)-N-acetylglucosamine. (3R)-3-Hydroxytetradecanoyl-[acyl-carrier protein] + UDP-N-acetyl-alpha-D-glucosamine <=> Acyl-carrier protein + UDP-3-O-(3-hydroxytetradecanoyl)-N-acetylglucosamine (R04567, EC 2.3.1.129). Catalysed by UDP-N-acetylglucosamine acyltransferase: lpxA (ALANTH_2158).
2. UDP-3-O-(3-hydroxytetradecanoyl)-N-acetylglucosamine => UDP-3-O-(3-hydroxytetradecanoyl)-D-glucosamine. UDP-3-O-(3-hydroxytetradecanoyl)-N-acetylglucosamine + H2O <=> UDP-3-O-(3-hydroxytetradecanoyl)-D-glucosamine + Acetate (R04587, EC 3.5.1.108). Catalysed by UDP-3-O-[3-hydroxymyristoyl] N-acetylglucosamine deacetylase: lpxC (ALANTH_1999).
3. UDP-3-O-(3-hydroxytetradecanoyl)-D-glucosamine => UDP-2,3-bis(3-hydroxytetradecanoyl)glucosamine. UDP-3-O-(3-hydroxytetradecanoyl)-D-glucosamine + (3R)-3-Hydroxytetradecanoyl-[acyl-carrier protein] <=> UDP-2,3-bis(3-hydroxytetradecanoyl)glucosamine + Acyl-carrier protein (R04550, EC 2.3.1.191). Catalysed by UDP-3-O-[3-hydroxymyristoyl] glucosamine N-acyltransferase: lpxD (ALANTH_1279).
4. UDP-2,3-bis(3-hydroxytetradecanoyl)glucosamine => Lipid X. UDP-2,3-bis(3-hydroxytetradecanoyl)glucosamine + H2O <=> UMP + Lipid X (R04549, EC 3.6.1.54). Catalysed by UDP-2,3-diacylglucosamine hydrolase: lpxH (ALANTH_0642).
5. UDP-2,3-bis(3-hydroxytetradecanoyl)glucosamine + Lipid X => Lipid A disaccharide. UDP-2,3-bis(3-hydroxytetradecanoyl)glucosamine + Lipid X <=> UDP + Lipid A disaccharide (R04606, EC 2.4.1.182). Catalysed by lipid-A-disaccharide synthase: lpxB (ALANTH_2156).
6. Lipid A disaccharide => 2,3,2'3'-Tetrakis(3-hydroxytetradecanoyl)-D-glucosaminyl-1,6-beta-D-glucosamine 1,4'-bisphosphate. ATP + Lipid A disaccharide <=> ADP + 2,3,2'3'-Tetrakis(3-hydroxytetradecanoyl)-D-glucosaminyl-1,6-beta-D-glucosamine 1,4'-bisphosphate (R04657, EC 2.7.1.130). Catalysed by tetraacyldisaccharide 4'-kinase: lpxK (ALANTH_1331).
7. 2,3,2'3'-Tetrakis(3-hydroxytetradecanoyl)-D-glucosaminyl-1,6-beta-D-glucosamine 1,4'-bisphosphate => 3-Deoxy-D-manno-octulosonyl-lipid IV(A). 2,3,2'3'-Tetrakis(3-hydroxytetradecanoyl)-D-glucosaminyl-1,6-beta-D-glucosamine 1,4'-bisphosphate + CMP-3-deoxy-D-manno-octulosonate <=> 3-Deoxy-D-manno-octulosonyl-lipid IV(A) + CMP (R04658, EC 2.4.99.12). Catalysed by 3-deoxy-D-manno-octulosonic-acid transferase: kdtA (ALANTH_1901).
8. 3-Deoxy-D-manno-octulosonyl-lipid IV(A) => KDO2-lipid IVA. 3-Deoxy-D-manno-octulosonyl-lipid IV(A) + CMP-3-deoxy-D-manno-octulosonate <=> KDO2-lipid IVA + CMP (R05074, EC 2.4.99.13). Catalysed by 3-deoxy-D-manno-octulosonic-acid transferase: kdtA.
9. KDO2-lipid IVA => Lauroyl-KDO2-lipid IV(A). Dodecanoyl-[acyl-carrier protein] + KDO2-lipid IVA <=> Lauroyl-KDO2-lipid IV(A) + Acyl-carrier protein (R05146, EC 2.3.1.241). Catalysed by Kdo2-lipid IVA lauroyltransferase/acyltransferase: ALANTH_1771.
10. Lauroyl-KDO2-lipid IV(A) => KDO2-lipid A. Reaction R05075. No gene is listed for this step.

[Further reactions]
- 1-Dephospho-KDO2-lipid A => 1-PEtN-KDO2-lipid A. Phosphatidylethanolamine + 1-Dephospho-KDO2-lipid A <=> Diacylglycerol + 1-PEtN-KDO2-lipid A (R12202, EC 2.7.8.43). Catalysed by lipid A ethanolaminephosphotransferase: ALANTH_1748.
- KDO2-lipid A => KDO2-lipid A 1-(2-aminoethyl diphosphate). Phosphatidylethanolamine + KDO2-lipid A <=> Diacylglycerol + KDO2-lipid A 1-(2-aminoethyl diphosphate) (R11555, EC 2.7.8.43). Catalysed by lipid A ethanolaminephosphotransferase: ALANTH_1748.
- KDO2-lipid A 1-(2-aminoethyl diphosphate) => KDO2-lipid A 1,4'-bis(2-aminoethyl diphosphate). Phosphatidylethanolamine + KDO2-lipid A 1-(2-aminoethyl diphosphate) <=> Diacylglycerol + KDO2-lipid A 1,4'-bis(2-aminoethyl diphosphate) (R11557, EC 2.7.8.43). Catalysed by lipid A ethanolaminephosphotransferase: ALANTH_1748.
- D-Arabinose 5-phosphate => 3-Deoxy-D-manno-octulosonate 8-phosphate. 3-Deoxy-D-manno-octulosonate 8-phosphate + Orthophosphate <=> Phosphoenolpyruvate + D-Arabinose 5-phosphate + H2O (R03254, EC 2.5.1.55). Catalysed by 2-dehydro-3-deoxyphosphooctonate aldolase (KDO 8-P synthase): kdsA (ALANTH_1791).
- 3-Deoxy-D-manno-octulosonate 8-phosphate => 3-Deoxy-D-manno-octulosonate. 3-Deoxy-D-manno-octulosonate 8-phosphate + H2O <=> 3-Deoxy-D-manno-octulosonate + Orthophosphate (R03350, EC 3.1.3.45). Catalysed by 3-deoxy-D-manno-octulosonate 8-phosphate phosphatase (KDO 8-P phosphatase): kdsC (ALANTH_1508).
- 3-Deoxy-D-manno-octulosonate => CMP-3-deoxy-D-manno-octulosonate. CTP + 3-Deoxy-D-manno-octulosonate <=> Diphosphate + CMP-3-deoxy-D-manno-octulosonate (R03351, EC 2.7.7.38). Catalysed by 3-deoxy-manno-octulosonate cytidylyltransferase (CMP-KDO synthetase): kdsB (ALANTH_1425).
- Sedoheptulose 7-phosphate <=> D-glycero-beta-D-manno-Heptose 7-phosphate (R05645, EC 5.3.1.28). Catalysed by D-sedoheptulose 7-phosphate isomerase: gmhA (ALANTH_1746).
- D-glycero-beta-D-manno-Heptose 7-phosphate => D-glycero-beta-D-manno-Heptose 1,7-bisphosphate. ATP + D-glycero-beta-D-manno-Heptose 7-phosphate <=> ADP + D-glycero-beta-D-manno-Heptose 1,7-bisphosphate (R05646, EC 2.7.1.167). Catalysed by D-beta-D-heptose 7-phosphate kinase / D-beta-D-heptose 1-phosphate adenosyltransferase: waaE (ALANTH_1745).
- D-glycero-beta-D-manno-Heptose 1,7-bisphosphate => D-glycero-beta-D-manno-Heptose 1-phosphate. D-glycero-beta-D-manno-Heptose 1,7-bisphosphate + H2O <=> D-glycero-beta-D-manno-Heptose 1-phosphate + Orthophosphate (R05647, EC 3.1.3.82). Catalysed by D-glycero-D-manno-heptose 1,7-bisphosphate phosphatase: gmhB (ALANTH_1743).
- D-glycero-beta-D-manno-Heptose 1-phosphate => ADP-D-glycero-beta-D-manno-heptose. ATP + D-glycero-beta-D-manno-Heptose 1-phosphate <=> Diphosphate + ADP-D-glycero-beta-D-manno-heptose (R05644, EC 2.7.7.70). Catalysed by D-beta-D-heptose 7-phosphate kinase / D-beta-D-heptose 1-phosphate adenosyltransferase: waaE.
- ADP-D-glycero-beta-D-manno-heptose <=> ADP-L-glycero-beta-D-manno-heptose (R05176, EC 5.1.3.20). Catalysed by ADP-L-glycero-D-manno-heptose 6-epimerase: waaD (ALANTH_1744).
- Sedoheptulose 7-phosphate <=> D-glycero-alpha-D-manno-Heptose 7-phosphate (R09769, EC 5.3.1.28). Catalysed by D-sedoheptulose 7-phosphate isomerase: gmhA.
- D-glycero-alpha-D-manno-Heptose 1,7-bisphosphate => D-glycero-alpha-D-manno-Heptose 1-phosphate. D-glycero-alpha-D-manno-Heptose 1,7-bisphosphate + H2O <=> D-glycero-alpha-D-manno-Heptose 1-phosphate + Orthophosphate (R09771, EC 3.1.3.83). Catalysed by D-glycero-D-manno-heptose 1,7-bisphosphate phosphatase: gmhB.
- Octadecanoyl-[acyl-carrier protein] + H. pylori KDO2-lipid IVA <=> Stearoyl-KDO2-lipid IVA + Acyl-carrier protein (R12193, EC 2.3.1.-). Catalysed by Kdo2-lipid IVA lauroyltransferase/acyltransferase: ALANTH_1771.
- D-Arabinose 5-phosphate <=> D-Ribulose 5-phosphate (R01530, EC 5.3.1.13). Catalysed by arabinose-5-phosphate isomerase: kpsF (ALANTH_0055).
- 3-Deoxy-D-manno-octulosonyl-lipid IV(A) + CMP-3-deoxy-D-manno-octulosonate <=> Di[3-deoxy-D-manno-octulosonyl]-lipid IV(A) + CMP (R06285, EC 2.4.99.13). Catalysed by 3-deoxy-D-manno-octulosonic-acid transferase: kdtA.

[Other genes on the map]
- waaC (ALANTH_1772): heptosyltransferase I [K02841; EC 2.4.99.23]
- waaF (ALANTH_1750): heptosyltransferase II [K02843; EC 2.4.99.24]
- ALANTH_1763: O-antigen ligase family protein [K02847; EC 2.4.99.26]
